# Pantothenate and CoA biosynthesis - Thermosediminibacter oceani
KEGG pathway toc00770
Organism: Thermosediminibacter oceani (Prokaryotes > Bacteria > Clostridia > Thermosediminibacter)
Derived from the reference map by orthology, which does not show that the pathway is active here.
Class: Metabolism > Metabolism of cofactors and vitamins

## Coenzyme A biosynthesis, pantothenate => CoA (module M00120, complete in this genome)
(1) Pantothenate => D-4'-Phosphopantothenate. ATP + Pantothenate <=> ADP + D-4'-Phosphopantothenate (R03018, EC 2.7.1.33). Catalysed by type III pantothenate kinase: Toce_2084.
(2) D-4'-Phosphopantothenate => (R)-4'-Phosphopantothenoyl-L-cysteine. CTP + D-4'-Phosphopantothenate + L-Cysteine <=> CMP + Diphosphate + (R)-4'-Phosphopantothenoyl-L-cysteine (R04231, EC 6.3.2.5). Catalysed by phosphopantothenoylcysteine decarboxylase / phosphopantothenate---cysteine ligase: Toce_1024.
(3) (R)-4'-Phosphopantothenoyl-L-cysteine => Pantetheine 4'-phosphate. (R)-4'-Phosphopantothenoyl-L-cysteine <=> Pantetheine 4'-phosphate + CO2 (R03269, EC 4.1.1.36). Catalysed by phosphopantothenoylcysteine decarboxylase / phosphopantothenate---cysteine ligase: Toce_1024.
(4) Pantetheine 4'-phosphate <=> Dephospho-CoA. ATP + Pantetheine 4'-phosphate <=> Diphosphate + Dephospho-CoA (R03035, EC 2.7.7.3). Catalysed by pantetheine-phosphate adenylyltransferase: Toce_1041.
(5) Dephospho-CoA => CoA. ATP + Dephospho-CoA <=> ADP + CoA (R00130, EC 2.7.1.24). Catalysed by dephospho-CoA kinase: Toce_1652.

## Further reactions
- L-Valine <=> 3-Methyl-2-oxobutanoic acid. L-Valine + 2-Oxoglutarate <=> 3-Methyl-2-oxobutanoic acid + L-Glutamate (R01214, EC 2.6.1.42). Catalysed by branched-chain amino acid aminotransferase: Toce_0873.
- Pantetheine 4'-phosphate <=> Dephospho-CoA. Dephospho-CoA + H2O <=> Pantetheine 4'-phosphate + AMP (R03036, EC 3.6.1.9). Catalysed by nucleoside triphosphate diphosphatase: Toce_0103.
- CoA + Apo-[acyl-carrier protein] => Acyl-carrier protein + Adenosine 3',5'-bisphosphate. CoA + Apo-[acyl-carrier protein] <=> Adenosine 3',5'-bisphosphate + Acyl-carrier protein (R01625, EC 2.7.8.7). Catalysed by holo-[acyl-carrier protein] synthase: Toce_1917.
- Pantetheine => Pantetheine 4'-phosphate. ATP + Pantetheine <=> ADP + Pantetheine 4'-phosphate (R02971, EC 2.7.1.33). Catalysed by type III pantothenate kinase: Toce_2084.
- N-((R)-Pantothenoyl)-L-cysteine => (R)-4'-Phosphopantothenoyl-L-cysteine. ATP + N-((R)-Pantothenoyl)-L-cysteine <=> ADP + (R)-4'-Phosphopantothenoyl-L-cysteine (R04391, EC 2.7.1.33). Catalysed by type III pantothenate kinase: Toce_2084.

## Modules complete in this genome
- Coenzyme A biosynthesis, pantothenate => CoA (M00120)
